Organism: Streptococcus pasteurianus ATCC 43144. Proteins placed by automatic annotation (unreviewed entries).

Member: preQ1 synthase (EC 1.7.1.13). Genes: queF (SGPB_1200, F5X765)
  7-aminomethyl-7-carbaguanine + 2 NADP(+) = 7-cyano-7-carbaguanine + 2 NADPH + 3 H(+) [RHEA:13409]
Member: tRNA-guanosine(34) preQ1 transglycosylase (EC 2.4.2.29). Genes: tgt (SGPB_1896, F5X3N4)
  7-aminomethyl-7-carbaguanine + guanosine(34) in tRNA = 7-aminomethyl-7-carbaguanosine(34) in tRNA + guanine [RHEA:24104]
Member: S-adenosylmethionine:tRNA ribosyltransferase-isomerase (EC 2.4.99.17). Genes: queA (SGPB_0546, F5X5G6)
  7-aminomethyl-7-carbaguanosine(34) in tRNA + S-adenosyl-L-methionine = epoxyqueuosine(34) in tRNA + adenine + L-methionine + 2 H(+) [RHEA:32155]
Member: epoxyqueuosine reductase (EC 1.17.99.6). Genes: queH (SGPB_1880, F5X3M0)
  epoxyqueuosine(34) in tRNA + AH2 = queuosine(34) in tRNA + A + H2O [RHEA:32159]

Pathway: tRNA-queuosine biosynthesis (trna modification) in Streptococcus pasteurianus ATCC 43144.
